Arachidonic acid metabolism in Postia placenta (strain ATCC 44394 / Madison 698-R)
Subsystem of Path2Models BMID000000140988, a genome-scale metabolic model of Postia placenta (strain ATCC 44394 / Madison 698-R). It holds 3 reactions and 2 genes.
The model assigns no subsystems; reactions are grouped by the KEGG pathway of their KEGG reaction, so a group may be only a fragment of its pathway. Arrows are two-way because the pipeline did not curate directions.

1. reduced acceptor:prostaglandin G2 oxidoreductase (MNXR56138_i), EC 1.14.99.1
   H2O + prostaglandin H2(1-) + an oxidized electron acceptor <-> AH2 + PGG2  (intracellular)
   Genes: POSPLDRAFT_98495

2. Arachidonate:oxygen oxidoreductase (MNXR40457_i), EC 1.14.99.1, 5.3.99.2
   arachidonate + 2 dioxygen <-> PGG2  (intracellular)
   Genes: POSPLDRAFT_98495

3. (5-Glutamyl)-peptide:amino-acid 5-glutamyltransferase (MNXR59551_i), EC 2.3.2.2
   H(+) + an L-amino acid + leukotriene C4 <-> 5-L-glutamyl amino acid + leukotriene D4  (intracellular)
   Genes: POSPLDRAFT_88597